S-adenosylmethioninamine biosynthesis in Pontibacter akesuensis

Class: Amine and polyamine biosynthesis. Proteins placed by automatic annotation (unreviewed entries).

Sub-pathway: S-adenosylmethioninamine from S-adenosyl-L-methionine
Step 1 of 1: adenosylmethionine decarboxylase (EC 4.1.1.50). Genes: speH (SAMN04487941_0397, A0A1I7FQQ0)
  S-adenosyl-L-methionine + H(+) = S-adenosyl 3-(methylsulfanyl)propylamine + CO2 [RHEA:15981]
